Candidatus Saccharimonas aalborgensis

Carbohydrate-active enzymes of this genome, by CAZy family (locus or protein name [GenBank protein]).
Taxonomy ID: 1332188
Lineage: cellular organisms; Bacteria; Bacteria incertae sedis; Bacteria candidate phyla; Candidatus Saccharimonadota; Candidatus Saccharimonadia; Candidatus Saccharimonadales; Candidatus Saccharimonadaceae; Candidatus Saccharimonas
Glycoside Hydrolases (GH) in 8 proteins; GlycosylTransferases (GT) in 14 proteins; Carbohydrate Esterases (CE) in 1 proteins; Carbohydrate-Binding Modules (CBM) in 3 proteins

GH1
  L336_0805 [AGL62507.1]
GH5
  L336_0277 (fragment) [AGL61986.1]
GH13
  L336_0186 [AGL61895.1]
  L336_0185 (fragment) [AGL61894.1]
GH15
  L336_0977 [AGL62676.1]
GH37
  L336_0187 [AGL61896.1]
GH57
  L336_0976 [AGL62675.1]
GT2
  L336_0514 [AGL62218.1]
  L336_0878 [AGL62580.1]
  L336_0879 [AGL62581.1]
GT4
  L336_0498 [AGL62202.1]
  L336_0506 [AGL62210.1]
  L336_0975 [AGL62674.1]
  L336_0511 [AGL62215.1]
  L336_0518 [AGL62222.1]
  L336_0919 [AGL62619.1]
GT28
  L336_0814 (MurG) [AGL62516.1]
GT51
  L336_0044 [AGL61755.1]
  L336_0338 [AGL62046.1]
GT119
  L336_0813 [AGL62515.1]
GTnc
  L336_0732 [AGL62434.1]
CE4
  L336_1027 [AGL62726.1]
CBM48+GH13
  L336_0078 [AGL61789.1]
CBM50
  L336_0254 [AGL61963.1]
CBM50+CBM50
  L336_0856 [AGL62558.1]